# Zfp629
Organism: Rattus norvegicus (translated from human by orthology)
Evidence: text mining, prediction, high-throughput screens or automatic expansion of pathway diagrams; not curated as such by hand
Identifier: A0A8I6AQ11

Text-mined or predicted regulation:
1. Transcription factors without a cited paper, each regulates transcription of Zfp629: A0A8I5ZMQ8, Egr1, Esr1, Hnf4a, Prdm14, Tfap2c, Zfp263 [PAZAR, DoRothEA confidence D]